Organism: Bacillus infantis NRRL B-14911. Proteins placed by automatic annotation (unreviewed entries).

Sub-pathway: FMN from riboflavin (ATP route)
Step 1 of 1: riboflavin kinase (EC 2.7.1.26); FAD synthase (EC 2.7.7.2). Genes: N288_09965 (U5L938)
  riboflavin + ATP = FMN + ADP + H(+) [RHEA:14357]
  FMN + ATP + H(+) = FAD + diphosphate [RHEA:17237]

Pathway: FMN biosynthesis (cofactor biosynthesis) in Bacillus infantis NRRL B-14911.
